Vesicle trafficking > ER export trafficking > Coat protein II (COPII) coatomer machinery > coat protein complex
Zea mays, MapMan bin assignment (PLAZA 5.0)

Identifier: 22.1.1.1
Parent bin: Vesicle trafficking > ER export trafficking > Coat protein II (COPII) coatomer machinery
Child terms with annotated genes: Vesicle trafficking > ER export trafficking > Coat protein II (COPII) coatomer machinery > coat protein complex > scaffolding component Sec13 (4); Vesicle trafficking > ER export trafficking > Coat protein II (COPII) coatomer machinery > coat protein complex > scaffolding component Sec31 (10); Vesicle trafficking > ER export trafficking > Coat protein II (COPII) coatomer machinery > coat protein complex > Sec23/24 cargo adaptor subcomplex (9)

Vesicle trafficking > ER export trafficking > Coat protein II (COPII) coatomer machinery > coat protein complex > scaffolding component Sec13 (4):
- LOC100280047 (uncharacterized LOC100280047)
- LOC100282624 (SEC13-related protein)
- LOC100283879 (SEC13-related protein)
- LOC100283613 (SEC13-related protein)

Vesicle trafficking > ER export trafficking > Coat protein II (COPII) coatomer machinery > coat protein complex > scaffolding component Sec31 (10):
- LOC103633515 (protein transport protein SEC31 homolog B)
- LOC100279874 (uncharacterized LOC100279874)
- Zm00001eb237540
- LOC118476186 (uncharacterized LOC118476186)
- LOC103636930 (protein transport protein SEC31 homolog B)
- LOC103629959 (protein transport protein SEC31 homolog B)
- Zm00001eb015590
- Zm00001eb360240
- Zm00001eb020490
- Zm00001eb442830

Vesicle trafficking > ER export trafficking > Coat protein II (COPII) coatomer machinery > coat protein complex > Sec23/24 cargo adaptor subcomplex (9):
LOC100384491, LOC100278867, LOC100382471, LOC100194158, LOC100191458, Zm00001eb090390, LOC103625891, Zm00001eb090370, LOC103652905
